Pathway: Amino sugar and nucleotide sugar metabolism - Planococcus liqunii
KEGG pathway pliq00520
Organism: Planococcus liqunii (Prokaryotes > Bacteria > Bacilli > Planococcus)
Projected from a reference pathway through KEGG orthologs, so not all of it need apply to this organism.
Only part of this genome's gene assignments is listed here.
Class: Metabolism > Glycan biosynthesis and metabolism

## UDP-MurNAc biosynthesis, Fru-6P => UDP-MurNAc (module M00995, complete in this genome)
(1) D-Fructose 6-phosphate => D-Glucosamine 6-phosphate. L-Glutamine + D-Fructose 6-phosphate <=> L-Glutamate + D-Glucosamine 6-phosphate (R00768, EC 2.6.1.16). Catalysed by glutamine---fructose-6-phosphate transaminase (isomerizing): glmS (QWY22_00955).
(2) D-Glucosamine 6-phosphate <=> alpha-D-Glucosamine 1-phosphate. alpha-D-Glucosamine 1-phosphate <=> D-Glucosamine 6-phosphate (R02060, EC 5.4.2.10). Catalysed by phosphoglucosamine mutase: glmM (QWY22_00950).
(3) alpha-D-Glucosamine 1-phosphate => N-Acetyl-alpha-D-glucosamine 1-phosphate. Acetyl-CoA + alpha-D-Glucosamine 1-phosphate <=> CoA + N-Acetyl-alpha-D-glucosamine 1-phosphate (R05332, EC 2.3.1.157). Catalysed by bifunctional UDP-N-acetylglucosamine pyrophosphorylase / glucosamine-1-phosphate N-acetyltransferase: glmU (QWY22_00260).
(4) N-Acetyl-alpha-D-glucosamine 1-phosphate => UDP-N-acetyl-alpha-D-glucosamine. UTP + N-Acetyl-alpha-D-glucosamine 1-phosphate <=> Diphosphate + UDP-N-acetyl-alpha-D-glucosamine (R00416, EC 2.7.7.23). Catalysed by bifunctional UDP-N-acetylglucosamine pyrophosphorylase / glucosamine-1-phosphate N-acetyltransferase: glmU.
(5) UDP-N-acetyl-alpha-D-glucosamine => UDP-N-acetyl-3-(1-carboxyvinyl)-D-glucosamine. Phosphoenolpyruvate + UDP-N-acetyl-alpha-D-glucosamine <=> UDP-N-acetyl-3-(1-carboxyvinyl)-D-glucosamine + Orthophosphate (R00660, EC 2.5.1.7). Catalysed by UDP-N-acetylglucosamine 1-carboxyvinyltransferase: murA (QWY22_15480), QWY22_15605.
(6) UDP-N-acetyl-3-(1-carboxyvinyl)-D-glucosamine => UDP-N-acetylmuramate. UDP-N-acetylmuramate + NAD+ <=> UDP-N-acetyl-3-(1-carboxyvinyl)-D-glucosamine + NADH + H+ (R03191, EC 1.3.1.98). Catalysed by UDP-N-acetylmuramate dehydrogenase: murB (QWY22_02575). Alternatively: UDP-N-acetylmuramate + NADP+ <=> UDP-N-acetyl-3-(1-carboxyvinyl)-D-glucosamine + NADPH + H+ (R03192, EC 1.3.1.98). Catalysed by UDP-N-acetylmuramate dehydrogenase: murB.

## UDP-Glc biosynthesis, Glc => UDP-Glc (module M00549, complete in this genome)
(1) alpha-D-Glucose => alpha-D-Glucose 6-phosphate. ATP + alpha-D-Glucose <=> ADP + alpha-D-Glucose 6-phosphate (R01786, EC 2.7.1.2). Catalysed by glucokinase: QWY22_04920.
(2) alpha-D-Glucose 6-phosphate <=> D-Glucose 1-phosphate. D-Glucose 1-phosphate <=> alpha-D-Glucose 6-phosphate (R00959, EC 5.4.2.2). Catalysed by phosphoglucomutase: QWY22_05645.
(3) D-Glucose 1-phosphate <=> UDP-glucose. UTP + D-Glucose 1-phosphate <=> Diphosphate + UDP-glucose (R00289, EC 2.7.7.9). Catalysed by UTP--glucose-1-phosphate uridylyltransferase: galU (QWY22_14855), galU (QWY22_14940), galU (QWY22_15055).

## UDP-Gal biosynthesis, Gal => UDP-Gal (module M00554, complete in this genome)
(1) alpha-D-Galactose => alpha-D-Galactose 1-phosphate. ATP + alpha-D-Galactose <=> ADP + alpha-D-Galactose 1-phosphate (R01092, EC 2.7.1.6). Catalysed by galactokinase: QWY22_03595.
(2) alpha-D-Galactose 1-phosphate <=> UDP-alpha-D-galactose. UDP-glucose + alpha-D-Galactose 1-phosphate <=> D-Glucose 1-phosphate + UDP-alpha-D-galactose (R00955, EC 2.7.7.12). Catalysed by UDPglucose--hexose-1-phosphate uridylyltransferase: galT (QWY22_03585).

## UDP-GlcA/GalA biosynthesis, UDP-Glc => UDP-GlcA => UDP-GalA (module M00999, complete in this genome)
(1) UDP-glucose => UDP-glucuronate. UDP-glucose + H2O + 2 NAD+ <=> UDP-glucuronate + 2 NADH + 2 H+ (R00286, EC 1.1.1.22). Catalysed by UDPglucose 6-dehydrogenase: QWY22_14895, QWY22_15065.
(2) UDP-glucuronate <=> UDP-D-galacturonate (R01385, EC 5.1.3.6). Catalysed by UDP-glucuronate 4-epimerase: QWY22_15060.

## Further reactions
  UDP-glucose <=> UDP-alpha-D-galactose (R00291, EC 5.1.3.2). Catalysed by UDP-glucose 4-epimerase: galE (QWY22_03590), galE (QWY22_14580), galE (QWY22_15030).
  D-Glucosamine 6-phosphate => D-Fructose 6-phosphate. D-Glucosamine 6-phosphate + H2O <=> D-Fructose 6-phosphate + Ammonia (R00765, EC 3.5.99.6). Catalysed by glucosamine-6-phosphate deaminase: nagB (QWY22_03265), nagB (QWY22_14760).
  UDP-N-acetyl-alpha-D-glucosamine <=> UDP-N-acetyl-D-mannosamine (R00420, EC 5.1.3.14). Catalysed by UDP-N-acetylglucosamine 2-epimerase (non-hydrolysing): wecB (QWY22_14650).
  N-Acetyl-D-mannosamine 6-phosphate <=> N-Acetyl-D-glucosamine 6-phosphate. N-Acetyl-D-glucosamine 6-phosphate <=> N-Acetyl-D-mannosamine 6-phosphate (R02087, EC 5.1.3.9). Catalysed by N-acylglucosamine-6-phosphate 2-epimerase: QWY22_14790.
  N-Acetyl-D-glucosamine 6-phosphate => D-Glucosamine 6-phosphate. N-Acetyl-D-glucosamine 6-phosphate + H2O <=> D-Glucosamine 6-phosphate + Acetate (R02059, EC 3.5.1.25). Catalysed by N-acetylglucosamine-6-phosphate deacetylase: nagA (QWY22_03260).
  N-Acetyl-D-glucosamine => N-Acetyl-D-glucosamine 6-phosphate. Protein N(pi)-phospho-L-histidine + N-Acetyl-D-glucosamine <=> Protein histidine + N-Acetyl-D-glucosamine 6-phosphate (R05199, EC 2.7.1.193). Catalysed by N-acetylglucosamine PTS system EIICBA or EIICB component: nagE (QWY22_03255).
  Chitobiose => N-Acetyl-D-glucosamine. Chitobiose + H2O <=> 2 N-Acetyl-D-glucosamine (R00022, EC 3.2.1.52). Catalysed by beta-N-acetylhexosaminidase: QWY22_03245.
  N-Acetylmuramic acid 6-phosphate <=> N-Acetyl-D-glucosamine 6-phosphate. (R)-Lactate + N-Acetyl-D-glucosamine 6-phosphate <=> N-Acetylmuramic acid 6-phosphate + H2O (R08555, EC 4.2.1.126). Catalysed by N-acetylmuramic acid 6-phosphate etherase: murQ (QWY22_03225).
  alpha-D-Glucose 6-phosphate <=> beta-D-Fructose 6-phosphate (R02740, EC 5.3.1.9). Catalysed by glucose-6-phosphate isomerase: QWY22_14035.
  alpha-D-Glucose 6-phosphate <=> D-Fructose 6-phosphate (R13199, EC 5.3.1.9). Catalysed by glucose-6-phosphate isomerase: QWY22_14035.
  D-Glucose 1-phosphate <=> ADP-glucose. ATP + D-Glucose 1-phosphate <=> Diphosphate + ADP-glucose (R00948, EC 2.7.7.27). Catalysed by glucose-1-phosphate adenylyltransferase: QWY22_01695, QWY22_01700.
  1,4-beta-D-Xylan => D-Xylose. D-Xylose + 1,4-beta-D-Xylan <=> 1,4-beta-D-Xylan + H2O (R01433, EC 3.2.1.37). Catalysed by xylan 1,4-beta-xylosidase: QWY22_03110.
  D-Fructose => D-Fructose 6-phosphate. ATP + D-Fructose <=> ADP + D-Fructose 6-phosphate (R00760, EC 2.7.1.4). Catalysed by fructokinase: QWY22_11185, QWY22_17005.
  D-Glucose => alpha-D-Glucose 6-phosphate. Protein N(pi)-phospho-L-histidine + D-Glucose <=> Protein histidine + alpha-D-Glucose 6-phosphate (R02738, EC 2.7.1.199). Catalysed by glucose PTS system EIICBA or EIICB component: ptsG (QWY22_03765).

## Modules complete in this genome
  UDP-Glc biosynthesis, Glc => UDP-Glc (M00549)
  UDP-Gal biosynthesis, Gal => UDP-Gal (M00554)
  UDP-GlcNAc biosynthesis, prokaryotes, Fru-6P => UDP-GlcNAc (M00909)
  UDP-MurNAc biosynthesis, Fru-6P => UDP-MurNAc (M00995)
  UDP-GlcA/GalA biosynthesis, UDP-Glc => UDP-GlcA => UDP-GalA (M00999)
